# Photosynthesis > photophosphorylation > chlororespiration > NADH dehydrogenase-like (NDH) complex > membrane subcomplex M > component NdhF

Organism: Arabidopsis thaliana
Source: MapMan bin assignment (MapMan store resource 532)

Genes assigned to this bin (1):
- ndhF (NADH dehydrogenase subunit 5)

Identifier: 1.1.8.1.1.6
Parent bin: Photosynthesis > photophosphorylation > chlororespiration > NADH dehydrogenase-like (NDH) complex > membrane subcomplex M
